MapMan bin: RNA biosynthesis > organelle machinery > RNA polymerase activities > plastid-encoded RNA polymerase (PEP) complex > core components
Species: Oryza sativa Japonica Group
Database: MapMan bin assignment (MapMan store resource 541)
Identifier: 15.6.1.2.1
Parent bin: RNA biosynthesis > organelle machinery > RNA polymerase activities > plastid-encoded RNA polymerase (PEP) complex
Child terms with annotated genes: RNA biosynthesis > organelle machinery > RNA polymerase activities > plastid-encoded RNA polymerase (PEP) complex > core components > core component RpoA (6); RNA biosynthesis > organelle machinery > RNA polymerase activities > plastid-encoded RNA polymerase (PEP) complex > core components > core component RpoB (2); RNA biosynthesis > organelle machinery > RNA polymerase activities > plastid-encoded RNA polymerase (PEP) complex > core components > core component RpoC1 (2); RNA biosynthesis > organelle machinery > RNA polymerase activities > plastid-encoded RNA polymerase (PEP) complex > core components > core component RpoC2 (1)

RNA biosynthesis > organelle machinery > RNA polymerase activities > plastid-encoded RNA polymerase (PEP) complex > core components > core component RpoA (6):
LOC_Os10g21328, LOC_Os01g57946, LOC_Os06g39700, LOC_Os08g15288, LOC_Os04g16842, p0c500|rpoa_orysj

RNA biosynthesis > organelle machinery > RNA polymerase activities > plastid-encoded RNA polymerase (PEP) complex > core components > core component RpoB (2):
- LOC_Os04g16820
- p0c503|rpob_orysj

RNA biosynthesis > organelle machinery > RNA polymerase activities > plastid-encoded RNA polymerase (PEP) complex > core components > core component RpoC1 (2):
LOC_Os02g24614 p0c506|rpoc1_orysj

RNA biosynthesis > organelle machinery > RNA polymerase activities > plastid-encoded RNA polymerase (PEP) complex > core components > core component RpoC2 (1):
- p0c509|rpoc2_orysj
